A KEGG organism pathway
Organism: Aestuariibaculum sp. YM273 (Prokaryotes > Bacteria > Bacteroidota > Aestuariibaculum)
Genes are placed on KEGG's reference pathway by orthology. The organism may not use every step.

[Reaction sequence 1 (genes listed for only part of it)]
Step 1: Geranylgeranyl diphosphate => Prephytoene diphosphate. 2 Geranylgeranyl diphosphate <=> Diphosphate + Prephytoene diphosphate (R02065, EC 2.5.1.32). Catalysed by 15-cis-phytoene synthase: RBH94_00260.
Step 2: Prephytoene diphosphate => 15-cis-Phytoene. Prephytoene diphosphate <=> Diphosphate + 15-cis-Phytoene (R04218, EC 2.5.1.32). Catalysed by 15-cis-phytoene synthase: RBH94_00260.
Step 3: 15-cis-Phytoene => 15,9'-dicis-Phytofluene. Reaction R09653. No gene is listed for this step.
Step 4: 15,9'-dicis-Phytofluene => 9,15,9'-tricis-zeta-Carotene. Reaction R09654. No gene is listed for this step.
Step 5: 9,15,9'-tricis-zeta-Carotene => 9,9'-dicis-zeta-Carotene. Reaction R09655. No gene is listed for this step.
Step 6: 9,9'-dicis-zeta-Carotene => 7,9,9'-tricis-Neurosporene. Reaction R09656. No gene is listed for this step.
Step 7: 7,9,9'-tricis-Neurosporene => 7,9,7',9'-tetracis-Lycopene. Reaction R09658. No gene is listed for this step.
Step 8: 7,9,7',9'-tetracis-Lycopene => Lycopene. Reaction R07512. No gene is listed for this step.
Step 9: From the product of step 2: 15-cis-Phytoene => all-trans-Phytofluene. 15-cis-Phytoene + Acceptor <=> all-trans-Phytofluene + Reduced acceptor (R09692, EC 1.3.99.28, 1.3.99.29, 1.3.99.31). Catalysed by phytoene desaturase: crtI (RBH94_00255).
Step 10: all-trans-Phytofluene => all-trans-zeta-Carotene. all-trans-Phytofluene + Acceptor <=> all-trans-zeta-Carotene + Reduced acceptor (R04787, EC 1.3.99.28, 1.3.99.29, 1.3.99.31). Catalysed by phytoene desaturase: crtI.
Step 11: all-trans-zeta-Carotene => all-trans-Neurosporene. all-trans-zeta-Carotene + Reduced acceptor + Oxygen <=> all-trans-Neurosporene + 2 H2O + Acceptor (R04798, EC 1.3.99.26, 1.3.99.28, 1.3.99.31). Catalysed by phytoene desaturase: crtI.
Step 12: all-trans-Neurosporene => Lycopene. all-trans-Neurosporene + Reduced acceptor + Oxygen <=> Lycopene + Acceptor + 2 H2O (R04800, EC 1.3.99.26, 1.3.99.31). Catalysed by phytoene desaturase: crtI.

[Reaction sequence 2 (genes listed for only part of it)]
Step 1: Lycopene => gamma-Carotene. Reaction R05341. No gene is listed for this step.
Step 2: gamma-Carotene => beta-Carotene. Reaction R03824. No gene is listed for this step.
Step 3: beta-Carotene => beta-Cryptoxanthin. beta-Carotene + 2 Reduced ferredoxin + H+ + Oxygen <=> beta-Cryptoxanthin + 2 Oxidized ferredoxin + H2O (R07558, EC 1.14.15.24). Catalysed by beta-carotene 3-hydroxylase: RBH94_00265.
Step 4: beta-Cryptoxanthin => Zeaxanthin. beta-Cryptoxanthin + 2 Reduced ferredoxin + H+ + Oxygen <=> Zeaxanthin + 2 Oxidized ferredoxin + H2O (R07559, EC 1.14.15.24). Catalysed by beta-carotene 3-hydroxylase: RBH94_00265.

[Further reactions]
- alpha-Carotene => Zeinoxanthin. alpha-Carotene + 2 Reduced ferredoxin + H+ + Oxygen <=> Zeinoxanthin + 2 Oxidized ferredoxin + H2O (R07530, EC 1.14.15.24). Catalysed by beta-carotene 3-hydroxylase: RBH94_00265.
- Canthaxanthin => Phoenicoxanthin. Canthaxanthin + 2 Reduced ferredoxin + H+ + Oxygen <=> Phoenicoxanthin + 2 Oxidized ferredoxin + H2O (R07568, EC 1.14.15.24). Catalysed by beta-carotene 3-hydroxylase: RBH94_00265.
- Phoenicoxanthin => Astaxanthin. Phoenicoxanthin + 2 Reduced ferredoxin + H+ + Oxygen <=> Astaxanthin + 2 Oxidized ferredoxin + H2O (R07572, EC 1.14.15.24). Catalysed by beta-carotene 3-hydroxylase: RBH94_00265.
- Prephytoene diphosphate => 15-cis-Phytoene. Prephytoene diphosphate <=> all-trans-Phytoene + Diphosphate (R07270, EC 2.5.1.32). Catalysed by 15-cis-phytoene synthase: RBH94_00260.
- alpha-Cryptoxanthin => Lutein. alpha-Cryptoxanthin + 2 Reduced ferredoxin + H+ + Oxygen <=> Lutein + 2 Oxidized ferredoxin + H2O (R07851, EC 1.14.15.24). Catalysed by beta-carotene 3-hydroxylase: RBH94_00265.
- Echinenone => 3'-Hydroxyechinenone. Echinenone + 2 Reduced ferredoxin + H+ + Oxygen <=> 3'-Hydroxyechinenone + 2 Oxidized ferredoxin + H2O (R07561, EC 1.14.15.24). Catalysed by beta-carotene 3-hydroxylase: RBH94_00265.
- 3'-Hydroxyechinenone => Adonixanthin. 3'-Hydroxyechinenone + 2 Reduced ferredoxin + H+ + Oxygen <=> Adonixanthin + 2 Oxidized ferredoxin + H2O (R07569, EC 1.14.15.24). Catalysed by beta-carotene 3-hydroxylase: RBH94_00265.
- Echinenone => 3-Hydroxyechinenone. Echinenone + 2 Reduced ferredoxin + H+ + Oxygen <=> 3-Hydroxyechinenone + 2 Oxidized ferredoxin + H2O (R07562, EC 1.14.15.24). Catalysed by beta-carotene 3-hydroxylase: RBH94_00265.
- 3-Hydroxyechinenone => Adonixanthin. 3-Hydroxyechinenone + 2 Reduced ferredoxin + H+ + Oxygen <=> Adonixanthin + 2 Oxidized ferredoxin + H2O (R07570, EC 1.14.15.24). Catalysed by beta-carotene 3-hydroxylase: RBH94_00265.

The pathway described above: Carotenoid biosynthesis - Aestuariibaculum sp. YM273
KEGG pathway aest00906
Class: Metabolism > Metabolism of terpenoids and polyketides

[Modules complete in this genome]
- Lycopene biosynthesis, geranylgeranyl-PP => lycopene (M00097)
